Organism: Homo sapiens

Components:
- RFPL4A (Ret finger protein-like 4A, UniProt A6NLU0)
- FAM90A26 (Protein FAM90A26, UniProt D6RGX4)
- LONRF3 (LON peptidase N-terminal domain and RING finger protein 3, UniProt Q496Y0)
- RFPL4B (Ret finger protein-like 4B, UniProt Q6ZWI9)
- FAM90A1 (Protein FAM90A1, UniProt Q86YD7)
- MTMR14 (Phosphatidylinositol-3,5-bisphosphate 3-phosphatase MTMR14, UniProt Q8NCE2)
- KDM5B (Lysine-specific demethylase 5B, UniProt Q9UGL1)

hu.MAP: huMAP3_15069.1
Evidence: machine learning method evidence used in automatic assertion (ECO:0008004)

Complex: Predicted complex FAM90A1-FAM90A26-KDM5B-LONRF3 and others
Complex Portal accession: CPX-22319